A KEGG organism pathway
Organism: Polypterus senegalus (gray bichir) (Eukaryotes > Animals > Fishes > other Actinopterygii)
Derived from the reference map by orthology, which does not show that the pathway is active here.

Genes:
- cdk7 (120532405): cyclin-dependent kinase 7 [K02202; EC 2.7.11.22, 2.7.11.23]
- tbpl2 (120518546): TATA box-binding protein-like 2 [K03120]
- tbpl1 (120525446): TATA box-binding protein-like 1 isoform X1 [K03120]
- tbp (120525709): LOW QUALITY PROTEIN: TATA-box-binding protein [K03120]
- 120531329: transcription initiation factor TFII-I [K03121]
- gtf2a1 (120518500): transcription initiation factor TFIIA large subunit [K03122]
- gtf2a2 (120541380): transcription initiation factor TFIIA small subunit [K03123]
- gtf2b (120514425): transcription initiation factor TFIIB [K03124]
- taf1 (120537145): transcription initiation factor TFIID subunit 1 [K03125; EC 2.3.1.48, 2.7.11.1]
- taf12 (120517342): transcription initiation factor TFIID subunit 12 [K03126]
- taf13 (120523131): transcription initiation factor TFIID subunit 13 [K03127]
- taf2 (120515440): transcription initiation factor TFIID subunit 2 [K03128]
- taf4 (120514207): transcription initiation factor TFIID subunit 4 [K03129]
- taf4b (120530303): transcription initiation factor TFIID subunit 4 [K03129]
- 120535613: transcription initiation factor TFIID subunit 4 [K03129]
- taf5 (120514352): transcription initiation factor TFIID subunit 5 [K03130]
- taf5l (120525733): transcription initiation factor TFIID subunit 5 [K03130]
- taf6 (120525282): transcription initiation factor TFIID subunit 6 [K03131]
- taf6l (120539322): transcription initiation factor TFIID subunit 6 [K03131]
- taf7 (120537235): transcription initiation factor TFIID subunit 7 [K03132]
- taf10 (120530922): transcription initiation factor TFIID subunit 10 [K03134]
- taf11 (120525948): transcription initiation factor TFIID subunit 11 [K03135]
- gtf2e1 (120524089): transcription initiation factor TFIIE subunit alpha [K03136]
- 120527488: transcription initiation factor TFIIE subunit alpha [K03136]
- gtf2e2 (120527551): transcription initiation factor TFIIE subunit beta [K03137]
- gtf2f1 (120540039): transcription initiation factor TFIIF subunit alpha [K03138]
- gtf2f2a (120524453): transcription initiation factor TFIIF subunit beta [K03139; EC 5.6.2.-]
- gtf2h1 (120529438): general transcription factor IIH subunit 1 [K03141]
- gtf2h2 (120532838): general transcription factor IIH subunit 2 [K03142]
- gtf2h3 (120540879): general transcription factor IIH subunit 3 [K03143]
- gtf2h4 (120539016): general transcription factor IIH subunit 4 [K03144]
- ccnh (120532865): cyclin-H [K06634]
- mnat1 (120518850): CDK-activating kinase assembly factor MAT1 [K10842]
- ercc3 (120531265): general transcription and DNA repair factor IIH helicase subunit XPB [K10843; EC 5.6.2.4]
- ercc2 (120539407): general transcription and DNA repair factor IIH helicase subunit XPD [K10844; EC 5.6.2.3]
- gtf2h5 (120525465): general transcription factor IIH subunit 5 [K10845]
- taf9 (120537108): transcription initiation factor TFIID subunit 9 [K14535]
- taf8 (120536446): transcription initiation factor TFIID subunit 8 [K14649]
- taf3 (120534065): transcription initiation factor TFIID subunit 3 [K14650]
- taf15 (120531388): transcription initiation factor TFIID subunit 15 [K14651]

This pathway is Basal transcription factors - Polypterus senegalus (gray bichir).
KEGG pathway psex03022
Class: Genetic Information Processing > Transcription
